Organism: Marchantia polymorpha
Source: MapMan bin assignment (MapMan store resource 538)

Genes assigned to this bin (1):
- mapoly0122s0054

MapMan bin: External stimuli response > light > red/far red light > phytochrome photoreceptor (PHY)
Identifier: 26.1.1.1
Parent bin: External stimuli response > light > red/far red light
